Phosphatidylethanolamine biosynthesis in Escherichia coli O83:H1 str. NRG 857C

Class: Phospholipid metabolism. Proteins placed by automatic annotation (unreviewed entries).

Sub-pathway: phosphatidylethanolamine from CDP-diacylglycerol
Step 2 of 2: phosphatidylserine decarboxylase (EC 4.1.1.65). Genes: psd (NRG857_21160, A0A0H3ETD6)
  a 1,2-diacyl-sn-glycero-3-phospho-L-serine + H(+) = a 1,2-diacyl-sn-glycero-3-phosphoethanolamine + CO2 [RHEA:20828]
